EMBL GEMs Hydrobacter penzbergensis DSM 25353: Galactose metabolism
Organism: Hydrobacter penzbergensis DSM 25353
4 reactions and 2 genes.
The model file names no subsystems; reactions are grouped by the subsystem or pathway that their identifiers have in BiGG, VMH, KEGG or MetaCyc, so a group may be only a fragment of its pathway.

reaction | equation | compartment | EC | gene rule | PMID
6-phospho-beta-galactosidase | H2O + Lactose-6-phosphate -> D-Glucose + D-Galactose 6-phosphate | cytosol | - | WP_092726971.1 | -
Galactose-6-phosphate isomerase | D-Galactose 6-phosphate <-> D-Tagatose 6-phosphate | cytosol | - | - | -
Galactose 1 phosphate uridylyltransferase | Alpha-D-Galactose 1-phosphate + H+ + UTP <-> Diphosphate + UDPgalactose | cytosol | 2.7.7.64 | - | -
Raffinose galactohydrolase | H2O + Raffinose -> D-Galactose + Sucrose | cytosol | 3.2.1.22 | WP_092721687.1 | -